Organism: Antrodiella citrinella. Proteins placed by automatic annotation (unreviewed entries).

Sub-pathway: (S)-dihydroorotate from bicarbonate
Step 2 of 3: aspartate carbamoyltransferase (EC 2.1.3.2); carbamoyl-phosphate synthase (glutamine-hydrolyzing) (EC 6.3.5.5); carbamoyl-phosphate synthase (ammonia) (EC 6.3.4.16); glutaminase (EC 3.5.1.2). Genes: EUX98_g2495 (A0A4S4N740)
  carbamoyl phosphate + L-aspartate = N-carbamoyl-L-aspartate + phosphate + H(+) [RHEA:20013]
  hydrogencarbonate + L-glutamine + 2 ATP + H2O = carbamoyl phosphate + L-glutamate + 2 ADP + phosphate + 2 H(+) [RHEA:18633]
  hydrogencarbonate + NH4(+) + 2 ATP = carbamoyl phosphate + 2 ADP + phosphate + 2 H(+) [RHEA:18029]
  L-glutamine + H2O = L-glutamate + NH4(+) [RHEA:15889]

Sub-pathway: orotate from (S)-dihydroorotate (quinone route)
Step 1 of 1: dihydroorotate dehydrogenase (quinone) (EC 1.3.5.2). Genes: EUX98_g200 (A0A4S4N659)
  (S)-dihydroorotate + a quinone = orotate + a quinol [RHEA:30187]

Sub-pathway: UMP from orotate
Step 2 of 2: orotidine-5'-phosphate decarboxylase (EC 4.1.1.23). Genes: EUX98_g1256 (A0A4S4N3L8)
  orotidine 5'-phosphate + H(+) = UMP + CO2 [RHEA:11596]

Not placed at a step:
Other members. Genes: EUX98_g4027 (A0A4S4MV71), EUX98_g2125 (A0A4S4MZW6), EUX98_g599 (A0A4S4N579)

Pathway: UMP biosynthesis via de novo pathway (pyrimidine metabolism) in Antrodiella citrinella.
